A KEGG organism pathway
Organism: Apis cerana (Asiatic honeybee) (Eukaryotes > Animals > Insects > Hymenoptera)
Projected from a reference pathway through KEGG orthologs, so not all of it need apply to this organism.

[Interactions and regulation (reference wiring, genes placed by orthology)]
Ecr induces expression of Dronc, Eip74EF and 108002264 [EIP93F].
108002264 [EIP93F] induces expression of 107996897 [APAF1], Dronc and 108003290 [CASP7]/107995721 [CASP7]/107998622 [CASP7].
Eip74EF induces expression of 108003290 [CASP7]/107995721 [CASP7]/107998622 [CASP7].
107998149 [BUFFY] inhibits Drp1.
107998149 [BUFFY] indirectly inhibits 107996897 [APAF1].
107996897 [APAF1] activates Dronc.
Dronc activates 108003290 [CASP7]/107995721 [CASP7]/107998622 [CASP7].
108003290 [CASP7]/107995721 [CASP7]/107998622 [CASP7] inhibits bic, 107998985 [LMNB], 108000576 [EIF5] and Parp1.
108001848 [EIF2AK3] activates crc.
Dredd activates 108003290 [CASP7]/107995721 [CASP7]/107998622 [CASP7].
Egfr activates Ras85D.
Ras85D activates Raf.
Raf activates rl.
Traf4 activates Ask1.
Ask1 indirectly activates bsk/107992510 [JNK].
bsk/107992510 [JNK] activates Jra by phosphorylation.
Jra induces expression of 107994327 [DUSP10].
107994327 [DUSP10] inhibits bsk/107992510 [JNK].
egr activates wgn.
wgn activates 107994913 [TRAF6].
107994913 [TRAF6] activates the complex of Tab2 + 108001395 [MAP3K7].
108001395 [MAP3K7] activates 107997109 [MAP2K7] by phosphorylation.
107997109 [MAP2K7] activates bsk/107992510 [JNK] by phosphorylation.

[Genes]
Ecr (107996454): ecdysone receptor [K14034]
Dronc (108002646): putative inactive caspase B [K20009; EC 3.4.22.-]
Eip74EF (107997067): ecdysone-induced protein 74EF isoform X1 [K09428]
108002264: mushroom body large-type Kenyon cell-specific protein 1 [K20015]
108003290: caspase-1-like [K04397; EC 3.4.22.60]
107995721: caspase-1-like isoform X1 [K04397; EC 3.4.22.60]
107998622: caspase-1 [K04397; EC 3.4.22.60]
107996897: apoptotic protease-activating factor 1 [K02084]
107998149: bcl-2-related ovarian killer protein [K20017]
Drp1 (108003625): dynamin-1-like protein isoform X1 [K17065; EC 3.6.5.5]
Marf (107995837): transmembrane GTPase Marf isoform X1 [K06030; EC 3.6.5.-]
CytC (108002222): cytochrome c [K08738]
108002247: cytochrome c, testis-specific-like [K08738]
Tspo (107998130): translocator protein [K05770]
AIF (107994937): apoptosis-inducing factor 1, mitochondrial [K04727; EC 1.-.-.-]
Miro (107995091): mitochondrial Rho GTPase isoform X1 [K07870; EC 3.6.5.-]
Bruce (107997826): baculoviral IAP repeat-containing protein 6 isoform X1 [K10586; EC 2.3.2.23]
108001848: LOW QUALITY PROTEIN: eukaryotic translation initiation factor 2-alpha kinase [K08860; EC 2.7.11.1]
crc (108001217): activating transcription factor of chaperone isoform X1 [K04374]
HtrA2 (107997943): serine protease HTRA2, mitochondrial [K08669; EC 3.4.21.108]
Dredd (107999646): caspase-8 [K04398; EC 3.4.22.61]
bic (107993529): transcription factor BTF3 homolog 4 [K01527]
108000576: eukaryotic translation initiation factor 5 [K03262]
107998985: lamin Dm0 isoform X1 [K07611]
Parp1 (108001609): poly [ADP-ribose] polymerase [K24070; EC 2.4.2.30]
Egfr (107993429): epidermal growth factor receptor isoform X1 [K04361; EC 2.7.10.1]
Ras85D (108000922): ras-like protein 1 [K07827]
Raf (107997133): raf homolog serine/threonine-protein kinase Raf [K04365; EC 2.7.11.1]
rl (107997332): mitogen-activated protein kinase 1 [K04371; EC 2.7.11.24]
hpo (107999544): serine/threonine-protein kinase 3 isoform X1 [K04412]
107994355: scaffold protein salvador isoform X1 [K16686]
wts (108000889): serine/threonine-protein kinase Warts [K08791; EC 2.7.11.1]
Traf4 (107992533): TNF receptor-associated factor 4 isoform X1 [K09848]
Ask1 (107996343): mitogen-activated protein kinase kinase kinase 15 isoform X1 [K04426; EC 2.7.11.25]
egr (107995973): protein eiger isoform X1 [K16678]
wgn (107993932): tumor necrosis factor receptor superfamily member wengen [K16679]
107994913: TNF receptor-associated factor 6 isoform X1 [K03175; EC 2.3.2.27]
108001395: mitogen-activated protein kinase kinase kinase 7 [K04427; EC 2.7.11.25]
Tab2 (108000983): TGF-beta-activated kinase 1 and MAP3K7-binding protein 2 isoform X1 [K04404]
107997109: dual specificity mitogen-activated protein kinase kinase hemipterous [K04431; EC 2.7.12.2]
107992510: stress-activated protein kinase JNK-like [K04440; EC 2.7.11.24]
bsk (107997013): stress-activated protein kinase JNK isoform X2 [K04440; EC 2.7.11.24]
Jra (107997545): transcription factor AP-1 [K04448]
107994327: dual specificity protein phosphatase 10 [K20216; EC 3.1.3.16, 3.1.3.48]
tefu (108002987): serine-protein kinase ATM [K04728; EC 2.7.11.1]
108001013: serine/threonine-protein kinase atr [K06640; EC 2.7.11.1]

Name of this pathway: Apoptosis - fly - Apis cerana (Asiatic honeybee)
KEGG pathway acer04214
Class: Cellular Processes > Cell growth and death
